GDP-alpha-D-mannose biosynthesis in Sphingobium subterraneum

Class: Nucleotide-sugar biosynthesis. Proteins placed by automatic annotation (unreviewed entries).

Other members. Genes: FHS92_003378 (A0A841J485)
